Pyruvate metabolism in Ogataea polymorpha
Subsystem of modelHpoBIGG (hanpo-GEM), a genome-scale metabolic model of Ogataea polymorpha. It holds 46 reactions and 54 genes.

1. (S)-lactate:ferricytochrome-c 2-oxidoreductase (r_0004), EC 1.1.2.3
   (S)-lactate [cytoplasm] + 2 ferricytochrome c [mitochondrion] -> 2 ferrocytochrome c [mitochondrion] + pyruvate [cytoplasm]
   Genes: (Hanpo2_83364 and Hanpo2_17558) or Hanpo2_41554 or (Hanpo2_83364 and Hanpo2_17558) or Hanpo2_98927
   Note: Included by getModelFromHomology

2. pyruvate carboxylase (r_0958), EC 6.4.1.1
   ATP + bicarbonate + pyruvate -> ADP + H+ + oxaloacetate + phosphate  (cytoplasm)
   Genes: Hanpo2_87688 or Hanpo2_93142 or Hanpo2_98553
   Note: Included by getModelFromHomology

3. malate dehydrogenase, cytoplasmic (r_0714), EC 1.1.1.37
   (S)-malate + NAD <-> H+ + NADH + oxaloacetate  (cytoplasm)
   Genes: Hanpo2_16957 or Hanpo2_83598
   Evidence: PMID 11914276
   Note: Included by getModelFromHomology

4. phosphoenolpyruvate carboxykinase (r_0884), EC 4.1.1.49
   ATP + oxaloacetate -> ADP + CO2 + phosphoenolpyruvate  (cytoplasm)
   Genes: Hanpo2_9224
   Note: Included by getModelFromHomology

5. pyruvate kinase (r_0962), EC 2.7.1.40
   ADP + H+ + phosphoenolpyruvate -> ATP + pyruvate  (cytoplasm)
   Genes: Hanpo2_15725
   Evidence: PMID 6185493
   Note: Included by getModelFromHomology

6. acetyl-CoA synthetase nuclear (r_0114), EC 6.2.1.1
   acetate + ATP + CoA -> acetyl-CoA + AMP + diphosphate  (nucleus)
   Genes: Hanpo2_15301 or Hanpo2_15387
   Evidence: PMID 16857587
   Note: Included by getModelFromHomology

7. homocitrate synthase (r_0543), EC 2.3.3.14
   2-oxoglutarate + acetyl-CoA + H2O -> CoA + H+ + homocitrate  (nucleus)
   Genes: Hanpo2_17183 or Hanpo2_84565
   Note: Included by getModelFromHomology

8. aldehyde dehydrogenase (acetylaldehyde, NAD) (r_0174), EC 1.2.1.5
   acetaldehyde + H2O + NAD -> acetate + 2 H+ + NADH  (mitochondrion)
   Genes: Hanpo2_16609 or Hanpo2_16656 or Hanpo2_16764 or Hanpo2_50694 or Hanpo2_92047 or Hanpo2_92307 or Hanpo2_94101
   Evidence: PMID 15256563
   Note: Included by getModelFromHomology

9. acetyl-CoA synthetase (r_0113), EC 6.2.1.1
   acetate + ATP + CoA -> acetyl-CoA + AMP + diphosphate  (mitochondrion)
   Genes: Hanpo2_15301 or Hanpo2_15387
   Note: Included by getModelFromHomology

10. 2-isopropylmalate synthase (r_0025), EC 2.3.3.13
   3-methyl-2-oxobutanoate + acetyl-CoA + H2O -> 2-isopropylmalate + CoA + H+  (mitochondrion)
   Genes: Hanpo2_17174 or Hanpo2_95776
   Evidence: PMID 6090272
   Note: Included by getModelFromHomology

11. acetyl-CoA C-acetyltransferase (r_0104), EC 2.3.1.9
   2 acetyl-CoA <-> acetoacetyl-CoA + CoA  (mitochondrion)
   Genes: Hanpo2_16634
   Note: Included by getModelFromHomology

12. acetyl-Coa carboxylase (r_0108), EC 6.3.4.14, 6.4.1.2
   acetyl-CoA + ATP + bicarbonate -> ADP + H+ + malonyl-CoA + phosphate  (mitochondrion)
   Genes: Hanpo2_16497
   Evidence: PMID 14761959
   Note: Included by getModelFromHomology

13. acetyl-CoA hydrolase (r_0111), EC 3.1.2.1
   acetyl-CoA + H2O -> acetate + CoA + H+  (mitochondrion)
   Genes: Hanpo2_16126
   Note: Included by getModelFromHomology

14. succinyl-CoA:acetate CoA transferase (r_4039), EC 3.1.2.1
   acetate + succinyl-CoA <-> acetyl-CoA + succinate  (mitochondrion)
   Genes: Hanpo2_16126
   Evidence: PMID 19298859
   Note: Included by getModelFromHomology

15. homocitrate synthase (r_1838), EC 2.3.3.14
   2-oxoglutarate + acetyl-CoA + H2O -> CoA + H+ + homocitrate  (mitochondrion)
   Genes: Hanpo2_17183 or Hanpo2_84565
   Note: Included by getModelFromHomology

16. acetyl-CoA C-acetyltransferase (r_0104_hpo), EC 2.3.1.9
   2 acetyl-CoA -> acetoacetyl-CoA + CoA  (mitochondrion)
   Genes: Hanpo2_16634 or Hanpo2_93183
   Note: Included by getModelFromHomology

17. aldehyde dehydrogenase (acetylaldehyde, NADP) (r_0175), EC 1.2.1.5
   acetaldehyde + H2O + NADP(+) -> acetate + 2 H+ + NADPH  (mitochondrion)
   Genes: Hanpo2_16609 or Hanpo2_16656 or Hanpo2_16764 or Hanpo2_50694 or Hanpo2_92047 or Hanpo2_92307 or Hanpo2_94101
   Evidence: PMID 15256563
   Note: Included by getModelFromHomology

18. aldehyde dehydrogenase (indole-3-acetaldehyde, NAD) (r_0176), EC 1.2.1.5
   H2O + indol-3-ylacetaldehyde + NAD -> 2 H+ + indole-3-acetate + NADH  (mitochondrion)
   Genes: Hanpo2_16609 or Hanpo2_16656 or Hanpo2_16764 or Hanpo2_50694 or Hanpo2_92047 or Hanpo2_92307 or Hanpo2_94101
   Note: Included by getModelFromHomology

19. aldehyde dehydrogenase (indole-3-acetaldehyde, NADP) (r_0178), EC 1.2.1.5
   H2O + indol-3-ylacetaldehyde + NADP(+) -> 2 H+ + indole-3-acetate + NADPH  (mitochondrion)
   Genes: Hanpo2_16609 or Hanpo2_16656 or Hanpo2_16764 or Hanpo2_50694 or Hanpo2_92047 or Hanpo2_92307 or Hanpo2_94101
   Evidence: PMID 9675847
   Note: Included by getModelFromHomology

20. Aminobutyraldehyde dehydrogenase (r_0201), EC 1.2.1.5
   4-aminobutanal + H2O + NAD -> gamma-aminobutyrate + 2 H+ + NADH  (mitochondrion)
   Genes: Hanpo2_16609 or Hanpo2_16656 or Hanpo2_16764 or Hanpo2_50694 or Hanpo2_92047 or Hanpo2_92307 or Hanpo2_94101
   Note: Included by getModelFromHomology

21. fumarase (r_0451), EC 4.2.1.2
   fumarate + H2O <-> (S)-malate  (mitochondrion)
   Genes: Hanpo2_16971
   Evidence: PMID 9627400
   Note: Included by getModelFromHomology

22. malate dehydrogenase (r_0713), EC 1.1.1.37
   (S)-malate + NAD <-> H+ + NADH + oxaloacetate  (mitochondrion)
   Genes: Hanpo2_16957 or Hanpo2_83598
   Evidence: PMID 9175438
   Note: Included by getModelFromHomology

23. malic enzyme (NAD) (r_0718), EC 1.1.1.38
   (S)-malate + NAD -> CO2 + NADH + pyruvate  (mitochondrion)
   Genes: Hanpo2_16261
   Evidence: PMID 9603875, 15491864, 22851014
   Note: Included by getModelFromHomology

24. pyruvate dehydrogenase (r_0961), EC 1.2.4.1, 1.8.1.4, 2.3.1.12
   CoA + NAD + pyruvate -> acetyl-CoA + CO2 + NADH  (mitochondrion)
   Genes: (Hanpo2_15670 and Hanpo2_16822 and Hanpo2_91309 and Hanpo2_16409 and Hanpo2_15951) or Hanpo2_16409 or Hanpo2_17478
   Evidence: PMID 8433986
   Note: Included by getModelFromHomology

25. malic enzyme (NADP) (r_0719), EC 1.1.1.38
   (S)-malate + NADP(+) -> CO2 + NADPH + pyruvate  (mitochondrion)
   Genes: Hanpo2_16261
   Evidence: PMID 9603875, 15491864, 22851014
   Note: Included by getModelFromHomology

26. fumarase, cytoplasmic (r_0452), EC 4.2.1.2
   fumarate + H2O <-> (S)-malate  (cytoplasm)
   Genes: Hanpo2_16971
   Evidence: PMID 11585823, 20231875
   Note: Included by getModelFromHomology

27. malic enzyme (NADP) cytoplasmic (t_0106), EC 1.1.1.40
   (S)-malate + NADP(+) -> CO2 + NADPH + pyruvate  (cytoplasm)
   Genes: Hanpo2_16261
   Note: Included by getModelFromHomology

28. hydroxyacylglutathione hydrolase (r_0554), EC 3.1.2.6
   (R)-S-lactoylglutathione + H2O -> (R)-lactate + glutathione + H+  (mitochondrion)
   Genes: Hanpo2_81199
   Note: Included by getModelFromHomology

29. (R)-lactate:ferricytochrome-c 2-oxidoreductase (r_0002), EC 1.1.2.4, 1.1.99.-
   (R)-lactate + 2 ferricytochrome c -> 2 ferrocytochrome c + pyruvate  (mitochondrion)
   Genes: Hanpo2_96740 and Hanpo2_83364
   Note: Included by getModelFromHomology

30. L-lactaldehyde:NADP+ 1-oxidoreductase (r_0688), EC 1.1.1.-, 1.1.1.21, 1.1.1.265, 1.1.1.283
   H+ + methylglyoxal + NADPH -> (S)-lactaldehyde + NADP(+)  (cytoplasm)
   Genes: Hanpo2_15351 or Hanpo2_15489 or Hanpo2_15624 or Hanpo2_16387 or Hanpo2_17034 or Hanpo2_17038 or Hanpo2_49168 or Hanpo2_81143 or Hanpo2_86569 or Hanpo2_99946
   Evidence: PMID 12722185
   Note: Included by getModelFromHomology

31. aldehyde dehydrogenase (acetaldehyde, NADP) (r_0173), EC 1.2.1.4
   acetaldehyde + H2O + NADP(+) -> acetate + 2 H+ + NADPH  (cytoplasm)
   Genes: Hanpo2_16609 or Hanpo2_16656 or Hanpo2_16764 or Hanpo2_50694 or Hanpo2_92047 or Hanpo2_92307 or Hanpo2_94101
   Evidence: PMID 15256563
   Note: Included by getModelFromHomology

32. acetyl-CoA synthetase (r_0112), EC 6.2.1.1
   acetate + ATP + CoA -> acetyl-CoA + AMP + diphosphate  (cytoplasm)
   Genes: Hanpo2_15301 or Hanpo2_15387
   Evidence: PMID 8910545
   Note: Included by getModelFromHomology

33. 2-isopropylmalate synthase (r_0024), EC 2.3.3.13
   3-methyl-2-oxobutanoate + acetyl-CoA + H2O -> 2-isopropylmalate + CoA + H+  (cytoplasm)
   Genes: Hanpo2_17174 or Hanpo2_95776
   Evidence: PMID 6090272
   Note: Included by getModelFromHomology

34. acetyl-CoA C-acetyltransferase (r_0103), EC 2.3.1.9
   2 acetyl-CoA <-> acetoacetyl-CoA + CoA  (cytoplasm)
   Genes: Hanpo2_16634
   Note: Included by getModelFromHomology

35. acetyl-CoA carboxylase, reaction (r_0109), EC 6.3.4.14
   acetyl-CoA + ATP + bicarbonate -> ADP + H+ + malonyl-CoA + phosphate  (cytoplasm)
   Genes: Hanpo2_15371 and Hanpo2_16497
   Note: Included by getModelFromHomology

36. malate synthase (r_0716), EC 2.3.3.9
   acetyl-CoA + glyoxylate + H2O -> (S)-malate + CoA + H+  (cytoplasm)
   Genes: Hanpo2_98584
   Note: Included by getModelFromHomology

37. acetyl-CoA C-acetyltransferase (r_0103_hpo), EC 2.3.1.9
   2 acetyl-CoA -> acetoacetyl-CoA + CoA  (cytoplasm)
   Genes: Hanpo2_16634 or Hanpo2_93183
   Note: Included by getModelFromHomology

38. aldehyde dehydrogenase (indole-3-acetaldehyde, NADP) (r_0177), EC 1.2.1.4
   H2O + indol-3-ylacetaldehyde + NADP(+) -> 2 H+ + indole-3-acetate + NADPH  (cytoplasm)
   Genes: Hanpo2_16609 or Hanpo2_16656 or Hanpo2_16764 or Hanpo2_50694 or Hanpo2_92047 or Hanpo2_92307 or Hanpo2_94101
   Note: Included by getModelFromHomology

39. malate synthase (r_0717), EC 2.3.3.9
   acetyl-CoA + glyoxylate + H2O -> (S)-malate + CoA + H+  (peroxisome)
   Genes: Hanpo2_98584
   Evidence: PMID 11846793
   Note: Included by getModelFromHomology

40. malate dehydrogenase, peroxisomal (r_0715), EC 1.1.1.37
   (S)-malate + NAD <-> H+ + NADH + oxaloacetate  (peroxisome)
   Genes: Hanpo2_16957 or Hanpo2_83598
   Evidence: PMID 9175438
   Note: Included by getModelFromHomology

41. (R)-lactate:ferricytochrome-c 2-oxidoreductase (r_0001), EC 1.1.2.4, 1.1.99.-
   (R)-lactate [cytoplasm] + 2 ferricytochrome c [mitochondrion] -> 2 ferrocytochrome c [mitochondrion] + pyruvate [cytoplasm]
   Genes: (Hanpo2_83364 and Hanpo2_96740) or (Hanpo2_91005 and Hanpo2_83364) or (Hanpo2_96740 and Hanpo2_83364) or Hanpo2_77628
   Note: Included by getModelFromHomology

42. hydroxyacylglutathione hydrolase (r_0553), EC 3.1.2.6
   (R)-S-lactoylglutathione + H2O -> (R)-lactate + glutathione + H+  (cytoplasm)
   Genes: Hanpo2_81199
   Note: Included by getModelFromHomology

43. lactoylglutathione lyase (r_0697), EC 4.4.1.5
   glutathione + methylglyoxal -> (R)-S-lactoylglutathione  (cytoplasm)
   Genes: Hanpo2_16173
   Note: Included by getModelFromHomology

44. oxoglutarate dehydrogenase (dihydrolipoamide S-succinyltransferase) (r_0831), EC 1.2.4.2, 1.8.1.4, 2.3.1.61
   CoA + S(8)-succinyldihydrolipoamide -> dihydrolipoamide + succinyl-CoA  (mitochondrion)
   Genes: (Hanpo2_17478 and Hanpo2_91309 and Hanpo2_17421) or Hanpo2_17421 or (Hanpo2_17478 and Hanpo2_91309 and Hanpo2_17421)
   Evidence: PMID 2178788
   Note: Included by getModelFromHomology

45. glycine-cleavage complex (lipoamide) (r_0505), EC 1.2.4.2, 1.4.4.2, 1.8.1.4, 2.1.2.10, 2.3.1.61
   dihydrolipoamide + NAD -> H+ + lipoamide + NADH  (mitochondrion)
   Genes: (Hanpo2_17478 and Hanpo2_91309 and Hanpo2_17421) or Hanpo2_17421 or (Hanpo2_17478 and Hanpo2_91309 and Hanpo2_17421)
   Note: Included by getModelFromHomology

46. oxoglutarate dehydrogenase (lipoamide) (r_0832), EC 1.2.4.2, 1.8.1.4, 2.3.1.61
   2-oxoglutarate + H+ + lipoamide -> CO2 + S(8)-succinyldihydrolipoamide  (mitochondrion)
   Genes: (Hanpo2_17478 and Hanpo2_91309 and Hanpo2_17421) or Hanpo2_17421 or (Hanpo2_17478 and Hanpo2_91309 and Hanpo2_17421)
   Evidence: PMID 10224250
   Note: Included by getModelFromHomology